Organism: Brassica oleracea
Source: MapMan bin assignment (PLAZA 5.0)

Genes assigned to this bin (2):
- BolC7t46542H
- BolC7t46543H

MapMan bin: Protein biosynthesis > organelle machinery > mitochondrial ribosome > large ribosomal subunit proteome > component mtRPL11
Identifier: 17.7.1.1.11
Parent bin: Protein biosynthesis > organelle machinery > mitochondrial ribosome > large ribosomal subunit proteome
